Organism: Vibrio marinisediminis. Proteins placed by automatic annotation (unreviewed entries).

Sub-pathway: D-ribose 5-phosphate from beta-D-ribopyranose
Step 1 of 2: D-ribose pyranase (EC 5.4.99.62). Genes: rbsD (H2O73_01415, A0A7W2FMY6)
  beta-D-ribopyranose = beta-D-ribofuranose [RHEA:25432]
Step 2 of 2: ribokinase (EC 2.7.1.15). Genes: rbsK (H2O73_01395, A0A7W2FMT4)
  D-ribose + ATP = D-ribose 5-phosphate + ADP + H(+) [RHEA:13697]

Pathway: D-ribose degradation (carbohydrate metabolism) in Vibrio marinisediminis.
